Lipopolysaccharide biosynthesis in Acetobacter orleanensis

Class: Bacterial outer membrane biogenesis. Proteins placed by automatic annotation (unreviewed entries).

Member: 3-deoxy-8-phosphooctulonate synthase (EC 2.5.1.55). Genes: kdsA (AOR01nite_00600, A0A4Y3TIL8)
  D-arabinose 5-phosphate + phosphoenolpyruvate + H2O = 3-deoxy-alpha-D-manno-2-octulosonate-8-phosphate + phosphate [RHEA:14053]
